Riboflavin biosynthesis in Loigolactobacillus backii

Class: Cofactor biosynthesis. Proteins placed by automatic annotation (unreviewed entries).

Sub-pathway: 2-hydroxy-3-oxobutyl phosphate from D-ribulose 5-phosphate
Step 1 of 1: 3,4-dihydroxy-2-butanone-4-phosphate synthase (EC 4.1.99.12); GTP cyclohydrolase II (EC 3.5.4.25). Genes: ribA (AYR53_02890, A0A192H0J6)
  D-ribulose 5-phosphate = (2S)-2-hydroxy-3-oxobutyl phosphate + formate + H(+) [RHEA:18457]
  GTP + 4 H2O = 2,5-diamino-6-hydroxy-4-(5-phosphoribosylamino)-pyrimidine + formate + 2 phosphate + 3 H(+) [RHEA:23704]

Sub-pathway: 5-amino-6-(D-ribitylamino)uracil from GTP
Step 2 of 4: diaminohydroxyphosphoribosylaminopyrimidine deaminase (EC 3.5.4.26); 5-amino-6-(5-phosphoribosylamino)uracil reductase (EC 1.1.1.193). Genes: AYR53_02900 (A0A192H0C2)
  2,5-diamino-6-hydroxy-4-(5-phosphoribosylamino)-pyrimidine + H2O + H(+) = 5-amino-6-(5-phospho-D-ribosylamino)uracil + NH4(+) [RHEA:21868]
  5-amino-6-(5-phospho-D-ribitylamino)uracil + NADP(+) = 5-amino-6-(5-phospho-D-ribosylamino)uracil + NADPH + H(+) [RHEA:17845]

Sub-pathway: riboflavin from 2-hydroxy-3-oxobutyl phosphate and 5-amino-6-(D-ribitylamino)uracil
Step 1 of 2: 6,7-dimethyl-8-ribityllumazine synthase (EC 2.5.1.78). Genes: ribH (AYR53_02885, A0A192H0N1)
  (2S)-2-hydroxy-3-oxobutyl phosphate + 5-amino-6-(D-ribitylamino)uracil = 6,7-dimethyl-8-(1-D-ribityl)lumazine + phosphate + 2 H2O + H(+) [RHEA:26152]
